Tricarboxylic acid cycle in Hufsiella ginkgonis

Class: Carbohydrate metabolism. Proteins placed by automatic annotation (unreviewed entries).

Sub-pathway: (S)-malate from fumarate
Step 1 of 1: fumarate hydratase (EC 4.2.1.2). Genes: fumC (GS398_04840, A0A7K1XUF1)
  (S)-malate = fumarate + H2O [RHEA:12460]

Sub-pathway: oxaloacetate from (S)-malate (quinone route)
Step 1 of 1: malate dehydrogenase (quinone) (EC 1.1.5.4). Genes: mqo (GS398_08045, A0A7K1XX11)
  (S)-malate + a quinone = a quinol + oxaloacetate [RHEA:46012]

Sub-pathway: isocitrate from oxaloacetate
Step 1 of 2: citrate synthase (unknown stereospecificity) (EC 2.3.3.16); citrate (Si)-synthase (EC 2.3.3.1). Genes: GS398_07290 (A0A7K1XWC9)
  oxaloacetate + acetyl-CoA + H2O = citrate + CoA + H(+) [RHEA:16845]
Step 2 of 2: aconitate hydratase (EC 4.2.1.3). Genes: GS398_19455 (A0A7K1Y2J0)
  citrate = D-threo-isocitrate [RHEA:10336]

Sub-pathway: succinate from succinyl-CoA (ligase route)
Step 1 of 1: succinate--CoA ligase (ADP-forming) (EC 6.2.1.5); succinate--CoA ligase (GDP-forming) (EC 6.2.1.4). Genes: sucD (GS398_09705, A0A7K1XXW2), sucC (GS398_13590, A0A7K1XZA6)
  succinate + ATP + CoA = succinyl-CoA + ADP + phosphate [RHEA:17661]
  GTP + succinate + CoA = succinyl-CoA + GDP + phosphate [RHEA:22120]
